Pathway: Glycine, serine and threonine metabolism - Leishmania braziliensis
KEGG pathway lbz00260
Organism: Leishmania braziliensis (Eukaryotes > Protists > Euglenozoa > Kinetoplasts)
Genes are placed on KEGG's reference pathway by orthology. The organism may not use every step.
Class: Metabolism > Amino acid metabolism

Serine is derived from 3-phospho-D-glycerate, an intermediate of glycolysis, and glycine is derived from serine. Threonine is an essential amino acid, which animals cannot synthesize. In bacteria and plants, threonine is derived from aspartate.

[Glycine cleavage system (module M00621, complete in this genome)]
Step 1: Glycine + Lipoylprotein <=> [Protein]-S8-aminomethyldihydrolipoyllysine + CO2 (R03425, EC 1.4.4.2). Catalysed by glycine cleavage system P protein (glycine dehydrogenase): LBRM_26_0050.
Step 2: [Protein]-S8-aminomethyldihydrolipoyllysine + Tetrahydrofolate <=> Dihydrolipoylprotein + 5,10-Methylenetetrahydrofolate + Ammonia (R04125, EC 2.1.2.10). Catalysed by glycine cleavage system T protein (aminomethyltransferase): LBRM_35_4040.
Step 3: Dihydrolipoylprotein => Lipoylprotein. Dihydrolipoylprotein + NAD+ <=> Lipoylprotein + NADH + H+ (R03815, EC 1.8.1.4). Catalysed by dihydrolipoyl dehydrogenase: LBRM_31_0230, LBRM_31_2980, LBRM_31_2990, LBRM_32_3600.
Step 4: From the substrate of step 2: Glycine + Tetrahydrofolate => Ammonia + 5,10-Methylenetetrahydrofolate. Glycine + Tetrahydrofolate + NAD+ <=> 5,10-Methylenetetrahydrofolate + Ammonia + CO2 + NADH + H+ (R01221, EC 1.4.1.27). Catalysed by glycine cleavage system P protein (glycine dehydrogenase): LBRM_26_0050; dihydrolipoyl dehydrogenase: LBRM_31_0230, LBRM_31_2980, LBRM_31_2990, LBRM_32_3600; glycine cleavage system T protein (aminomethyltransferase): LBRM_35_4040; glycine cleavage system H protein: LBRM_34_4690.

[Threonine biosynthesis, aspartate => homoserine => threonine (module M00018, partly present)]
Step 1: L-Aspartate => 4-Phospho-L-aspartate. Reaction R00480. No gene is listed for this step.
Step 2: 4-Phospho-L-aspartate => L-Aspartate 4-semialdehyde. Reaction R02291. No gene is listed for this step.
Step 3: L-Aspartate 4-semialdehyde <=> L-Homoserine. L-Homoserine + NAD+ <=> L-Aspartate 4-semialdehyde + NADH + H+ (R01773, EC 1.1.1.3). Catalysed by homoserine dehydrogenase: LBRM_07_0270. Alternatively: L-Homoserine + NADP+ <=> L-Aspartate 4-semialdehyde + NADPH + H+ (R01775, EC 1.1.1.3). Catalysed by homoserine dehydrogenase: LBRM_07_0270.
Step 4: L-Homoserine => O-Phospho-L-homoserine. ATP + L-Homoserine <=> ADP + O-Phospho-L-homoserine (R01771, EC 2.7.1.39). Catalysed by homoserine kinase: LBRM_30_3070.
Step 5: O-Phospho-L-homoserine => L-Threonine. O-Phospho-L-homoserine + H2O <=> L-Threonine + Orthophosphate (R01466, EC 4.2.3.1). Catalysed by threonine synthase: LBRM_14_0350.

[Further reactions]
Glycine <=> L-Serine. 5,10-Methylenetetrahydrofolate + Glycine + H2O <=> Tetrahydrofolate + L-Serine (R00945, EC 2.1.2.1). Catalysed by glycine hydroxymethyltransferase: SHMT-S (LBRM_14_1490), SHMT-L (LBRM_28_2560).
3-Phospho-D-glycerate <=> 3-Phosphonooxypyruvate. 3-Phospho-D-glycerate + NAD+ <=> 3-Phosphonooxypyruvate + NADH + H+ (R01513, EC 1.1.1.95). Catalysed by D-3-phosphoglycerate dehydrogenase / 2-oxoglutarate reductase: LBRM_03_0050.
L-Serine <=> D-Serine (R00589, EC 5.1.1.18). Catalysed by serine racemase: LBRM_06_0720.
2-Phospho-D-glycerate <=> 3-Phospho-D-glycerate (R01518, EC 5.4.2.12). Catalysed by 2,3-bisphosphoglycerate-independent phosphoglycerate mutase: LBRM_35_7010.

[Compounds on the reference map, across all species]
CO2; Ammonia; Pyruvate; Glycine; Glyoxylate; L-Aspartate; L-Serine; L-Tryptophan; L-Cysteine; Tetrahydrofolate; 2-Oxobutanoate; Choline; 5,10-Methylenetetrahydrofolate; Hydroxypyruvate; L-Threonine; 3-Phospho-D-glycerate; Sarcosine; D-Glycerate; L-Homoserine; Creatine; 5-Aminolevulinate; L-Aspartate 4-semialdehyde; Methylglyoxal; Betaine aldehyde; Guanidinoacetate; 2-Phospho-D-glycerate; Betaine; D-Serine; 1,3-Diaminopropane; O-Phospho-L-serine; N,N-Dimethylglycine; O-Phospho-L-homoserine; [Protein]-S8-aminomethyldihydrolipoyllysine; Aminoacetone; Lipoylprotein; L-Cystathionine; Phosphatidylserine; Dihydrolipoylprotein; 4-Phospho-L-aspartate; (R)-1-Aminopropan-2-ol; 3-Phosphonooxypyruvate; L-2,4-Diaminobutanoate; L-2-Amino-3-oxobutanoic acid; L-Allothreonine; Ectoine; N(gamma)-Acetyldiaminobutyrate; 5-Hydroxyectoine; N(alpha)-Acetyl-L-2,4-diaminobutyrate; (2S,3S)-2-Acetamido-3-hydroxy-4-aminobutyrate; 4-Amino-L-allothreonine

[Modules complete in this genome]
Glycine cleavage system (M00621)

[Related pathways]
Glycolysis / Gluconeogenesis; Citrate cycle (TCA cycle); Purine metabolism; Alanine, aspartate and glutamate metabolism; Cysteine and methionine metabolism; Valine, leucine and isoleucine biosynthesis; Arginine and proline metabolism; Cyanoamino acid metabolism; Glycerophospholipid metabolism; Sphingolipid metabolism; Pyruvate metabolism; Glyoxylate and dicarboxylate metabolism; Propanoate metabolism; Porphyrin metabolism; Sulfur metabolism
